Carbohydrate-active enzymes of one genome, by CAZy family (locus or protein name [GenBank protein]).
Glycoside Hydrolases (GH) in 15 proteins; GlycosylTransferases (GT) in 22 proteins; Carbohydrate Esterases (CE) in 2 proteins; Carbohydrate-Binding Modules (CBM) in 4 proteins

GH2 (1): QP020_08710 [WIM83850.1]
GH3 (1): QP020_06585 (NagZ) [WIM83446.1]
GH13 (1): QP020_01190 (TreC) [WIM84694.1]
GH23 (3): QP020_09540 (MltF) [WIM83996.1]; QP020_10765 (MltC) [WIM84205.1]; QP020_01380 [WIM84721.1]
GH24 (1): QP020_03240 [WIM85050.1]
GH31 (1): QP020_07485 [WIM83620.1]
GH32 (1): QP020_09695 [WIM84019.1]
GH102 (1): QP020_03950 (MltA) [WIM85180.1]
GH103 (1): QP020_02940 [WIM84998.1]
GHnc (2): QP020_02545 [WIM84929.1]; QP020_01780 (MltG) [WIM84788.1]
GT2 (3): QP020_02835 [WIM84985.1]; QP020_05885 [WIM85538.1]; QP020_02850 [WIM84988.1]
GT2+GT2 (1): QP020_08270 [WIM83766.1]
GT4 (3): QP020_05875 [WIM85536.1]; QP020_02845 [WIM84987.1]; QP020_05865 [WIM85534.1]
GT5 (1): QP020_04235 (GlgA) [WIM85231.1]
GT9 (2): QP020_08250 [WIM83762.1]; QP020_06850 (WaaF) [WIM83497.1]
GT19 (1): QP020_07015 (LpxB) [WIM83530.1]
GT28 (1): QP020_01940 (MurG) [WIM84820.1]
GT30 (1): QP020_08265 (WaaA) [WIM83765.1]
GT35 (1): QP020_03510 [WIM85099.1]
GT51 (3): QP020_08190 [WIM83754.1]; QP020_01370 (MtgA) [WIM84719.1]; QP020_04625 (MrcB) [WIM85305.1]
GT107+GT107 (1): QP020_04175 [WIM85224.1]
GT119 (2): QP020_11145 (RodA) [WIM84267.1]; QP020_01935 (FtsW) [WIM84819.1]
GT129 (1): QP020_02840 [WIM84986.1]
GTnc (1): QP020_04190 [WIM85225.1]
CE9 (1): QP020_00300 (NagA) [WIM84534.1]
CE11 (1): QP020_01970 (LpxC) [WIM85601.1]
CBM48+GH13 (2): QP020_04220 (GlgB) [WIM85626.1]; QP020_04225 (GlgX) [WIM85229.1]
CBM50 (2): QP020_06750 [WIM83477.1]; QP020_10185 (NlpD) [WIM84108.1]

Name of this entry: Gallibacterium anatis DFSO2.